# RNA processing > pre-mRNA splicing > spliceosome-associated non-snRNP factor activities > SMU splicing factor complex

Organism: Glycine max
Source: MapMan bin assignment (PLAZA 5.0)

RNA processing > pre-mRNA splicing > spliceosome-associated non-snRNP factor activities > SMU splicing factor complex > component SMU1 (4):
Glyma.04G149500 LOC100775852 LOC100782417 LOC100792582

RNA processing > pre-mRNA splicing > spliceosome-associated non-snRNP factor activities > SMU splicing factor complex > component SMU2 (2):
- LOC100526981 (suppressor of mec-8 and unc-52 protein homolog 2)
- LOC100775354 (suppressor of mec-8 and unc-52 protein homolog 2)

Identifier: 16.2.6.10
Parent bin: RNA processing > pre-mRNA splicing > spliceosome-associated non-snRNP factor activities
Child terms with annotated genes: RNA processing > pre-mRNA splicing > spliceosome-associated non-snRNP factor activities > SMU splicing factor complex > component SMU1 (4); RNA processing > pre-mRNA splicing > spliceosome-associated non-snRNP factor activities > SMU splicing factor complex > component SMU2 (2)
